1-deoxy-D-xylulose 5-phosphate biosynthesis in Brevirhabdus pacifica

Class: Metabolic intermediate biosynthesis. Proteins placed by automatic annotation (unreviewed entries).

Sub-pathway: 1-deoxy-D-xylulose 5-phosphate from D-glyceraldehyde 3-phosphate and pyruvate
Step 1 of 1: 1-deoxy-D-xylulose-5-phosphate synthase (EC 2.2.1.7). Genes: dxs (BV394_09425, A0A1U7DIT1)
  D-glyceraldehyde 3-phosphate + pyruvate + H(+) = 1-deoxy-D-xylulose 5-phosphate + CO2 [RHEA:12605]
